AMP biosynthesis via salvage pathway in Levilactobacillus senmaizukei DSM 21775 = NBRC 103853

Class: Purine metabolism. Proteins placed by automatic annotation (unreviewed entries).

Sub-pathway: AMP from ADP
Step 1 of 1: adenylate kinase (EC 2.7.4.3). Genes: adk (FD13_GL000875, A0A0R2DGB7)
  AMP + ATP = 2 ADP [RHEA:12973]

Sub-pathway: AMP from adenine
Step 1 of 1: adenine phosphoribosyltransferase (EC 2.4.2.7). Genes: apt (FD13_GL001511, A0A0R2DFI1)
  AMP + diphosphate = 5-phospho-alpha-D-ribose 1-diphosphate + adenine [RHEA:16609]
